# Biotin metabolism - Mycetomoellerius zeteki
KEGG pathway mzt00780
Organism: Mycetomoellerius zeteki (Eukaryotes > Animals > Insects > Hymenoptera)
The steps and any description are KEGG's general ones. This genome's genes are matched to them by orthology.
Only part of this genome's gene assignments is listed here.
Class: Metabolism > Metabolism of cofactors and vitamins

[Reactions]
* Malonyl-[acp] methyl ester => 3-Ketoglutaryl-[acp] methyl ester. Malonyl-[acp] methyl ester + Malonyl-[acyl-carrier protein] <=> 3-Ketoglutaryl-[acp] methyl ester + CO2 + Acyl-carrier protein (R10115, EC 2.3.1.179). Catalysed by 3-oxoacyl-[acyl-carrier-protein] synthase II: 108720830.
* Glutaryl-[acp] methyl ester => 3-Ketopimeloyl-[acp] methyl ester. Glutaryl-[acp] methyl ester + Malonyl-[acyl-carrier protein] <=> 3-Ketopimeloyl-[acp] methyl ester + CO2 + Acyl-carrier protein (R10119, EC 2.3.1.179). Catalysed by 3-oxoacyl-[acyl-carrier-protein] synthase II: 108720830.
* Biotin => Biotinyl-5'-AMP. ATP + Biotin <=> Diphosphate + Biotinyl-5'-AMP (R01074, EC 6.3.4.10, 6.3.4.11, 6.3.4.15, 6.3.4.9). Catalysed by biotin---protein ligase: Hcs (108723798).
* Biotinyl-5'-AMP => Holo-[carboxylase]. Biotinyl-5'-AMP + Apo-[carboxylase] <=> AMP + Holo-[carboxylase] (R05145, EC 6.3.4.10, 6.3.4.11, 6.3.4.15, 6.3.4.9). Catalysed by biotin---protein ligase: Hcs.
